Glutathione metabolism in Anditalea andensis

Class: Sulfur metabolism. Proteins placed by automatic annotation (unreviewed entries).

Member: glutathione gamma-glutamate hydrolase (EC 3.4.19.13); gamma-glutamyltransferase (EC 2.3.2.2). Genes: EL17_07880 (A0A074KVQ2)
  glutathione + H2O = L-cysteinylglycine + L-glutamate [RHEA:28807]
  an N-terminal (5-L-glutamyl)-[peptide] + an alpha-amino acid = 5-L-glutamyl amino acid + an N-terminal L-alpha-aminoacyl-[peptide] [RHEA:23904]
  an S-substituted glutathione + H2O = an S-substituted L-cysteinylglycine + L-glutamate [RHEA:59468]
